Organism: Sideroxydans lithotrophicus ES-1, genome GCF_000025705.1 (Betaproteobacteria); 16 of 20 orthologous groups of one pathway present.

- PurF, Glutamine phosphoribosylpyrophosphate amidotransferase (COG0034; EC 2.4.2.14): SLIT_RS10535 (WP_013030234.1, 508 aa)
  5-phospho-beta-D-ribosylamine + L-glutamate + diphosphate = 5-phospho-alpha-D-ribose 1-diphosphate + L-glutamine + H2O
- PurD, Phosphoribosylamine-glycine ligase (COG0151; EC 6.3.4.13): SLIT_RS01445 (WP_013028435.1, 423 aa)
  5-phospho-beta-D-ribosylamine + glycine + ATP = N(1)-(5-phospho-beta-D-ribosyl)glycinamide + ADP + phosphate + H(+)
- PurN, Folate-dependent phosphoribosylglycinamide formyltransferase (COG0299; EC 2.1.2.2): SLIT_RS04700 (WP_013029078.1, 212 aa)
  N(1)-(5-phospho-beta-D-ribosyl)glycinamide + (6R)-10-formyltetrahydrofolate = N(2)-formyl-N(1)-(5-phospho-beta-D-ribosyl)glycinamide + (6S)-5,6,7,8-tetrahydrofolate + H(+)
- PurT, Formate-dependent phosphoribosylglycinamide formyltransferase (COG0027; EC 2.1.2.-): SLIT_RS07210 (WP_013029587.1, 401 aa)
- PurU, Formyltetrahydrofolate hydrolase (COG0788; EC 3.5.1.10): SLIT_RS00360 (WP_013028212.1, 284 aa)
  (6R)-10-formyltetrahydrofolate + H2O = (6S)-5,6,7,8-tetrahydrofolate + formate + H(+)
- PurL1, Phosphoribosylformylglycinamidine (FGAM) synthase, synthetase domain (COG0046; EC 6.3.5.3): SLIT_RS10120 (WP_013030151.1, 1291 aa)
  N(2)-formyl-N(1)-(5-phospho-beta-D-ribosyl)glycinamide + L-glutamine + ATP + H2O = 2-formamido-N(1)-(5-O-phospho-beta-D-ribosyl)acetamidine + L-glutamate + ADP + phosphate + H(+)
- PurL2, Phosphoribosylformylglycinamidine (FGAM) synthase, glutamine amidotransferase domain (COG0047; EC 6.3.5.3): SLIT_RS10120 (WP_013030151.1, 1291 aa)
  N(2)-formyl-N(1)-(5-phospho-beta-D-ribosyl)glycinamide + L-glutamine + ATP + H2O = 2-formamido-N(1)-(5-O-phospho-beta-D-ribosyl)acetamidine + L-glutamate + ADP + phosphate + H(+)
- PurM, Phosphoribosylaminoimidazole (AIR) synthetase (COG0150; EC 6.3.3.1): SLIT_RS04705 (WP_041420777.1, 347 aa)
  2-formamido-N(1)-(5-O-phospho-beta-D-ribosyl)acetamidine + ATP = 5-amino-1-(5-phospho-beta-D-ribosyl)imidazole + ADP + phosphate + H(+)
- PurE, Phosphoribosylcarboxyaminoimidazole (NCAIR) mutase (COG0041; EC 5.4.99.18): SLIT_RS00135 (WP_013028167.1, 164 aa), SLIT_RS04950 (WP_013029127.1, 182 aa)
  5-carboxyamino-1-(5-phospho-D-ribosyl)imidazole + H(+) = 5-amino-1-(5-phospho-D-ribosyl)imidazole-4-carboxylate
- PurC, Phosphoribosylaminoimidazole-succinocarboxamide (SAICAR) synthase (COG0152; EC 6.3.2.6): SLIT_RS00140 (WP_013028168.1, 294 aa)
  5-amino-1-(5-phospho-D-ribosyl)imidazole-4-carboxylate + L-aspartate + ATP = (2S)-2-[5-amino-1-(5-phospho-beta-D-ribosyl)imidazole-4-carboxamido]succinate + ADP + phosphate + 2 H(+)
- PurB, Adenylosuccinate lyase (COG0015; EC 4.3.2.2): SLIT_RS04755 (WP_013029089.1, 456 aa)
  (1) N(6)-(1,2-dicarboxyethyl)-AMP = fumarate + AMP. (2) (2S)-2-[5-amino-1-(5-phospho-beta-D-ribosyl)imidazole-4-carboxamido]succinate = 5-amino-1-(5-phospho-beta-D-ribosyl)imidazole-4-carboxamide + fumarate
- PurH, Phosphoribosylaminoimidazolecarboxamide formyltransferase (AICAR transformylase) (COG0138; EC 2.1.2.3): SLIT_RS01440 (WP_013028434.1, 520 aa)
  (6R)-10-formyltetrahydrofolate + 5-amino-1-(5-phospho-beta-D-ribosyl)imidazole-4-carboxamide = 5-formamido-1-(5-phospho-D-ribosyl)imidazole-4-carboxamide + (6S)-5,6,7,8-tetrahydrofolate
- PurA, Adenylosuccinate synthase (COG0104; EC 6.3.4.4): SLIT_RS07080 (WP_013029561.1, 437 aa)
  IMP + L-aspartate + GTP = N(6)-(1,2-dicarboxyethyl)-AMP + GDP + phosphate + 2 H(+)
- GuaB, IMP dehydrogenase/GMP reductase (COG0516; EC 1.1.1.205): SLIT_RS07275 (WP_013029600.1, 486 aa)
  IMP + NAD(+) + H2O = XMP + NADH + H(+)
- GuaA1, GMP synthase, glutamine amidotransferase domain (COG0518; EC 6.3.5.2): SLIT_RS03525 (WP_013028847.1, 235 aa), SLIT_RS07280 (WP_013029601.1, 526 aa)
  XMP + L-glutamine + ATP + H2O = GMP + L-glutamate + AMP + diphosphate + 2 H(+)
- GuaA2, GMP synthase, PP-ATPase domain/subunit (COG0519; EC 6.3.5.2): SLIT_RS07280 (WP_013029601.1, 526 aa)
  XMP + L-glutamine + ATP + H2O = GMP + L-glutamate + AMP + diphosphate + 2 H(+)
Not found in this genome: PurS (COG1828), PurK (COG0026), PurP (COG1759), PurO (COG3363)

Pathway or system: Purine biosynthesis.
